Interleukin-4 and Interleukin-13 signaling

Organism: Sus scrofa
Source: Reactome R-SSC-6785807; GO: cytokine-mediated signaling pathway (GO:0019221)

Inferred computationally, by protein orthology, from the curated human pathway; names of forms and residue numbers follow that pathway's proteins.

Evidence (PubMed): 7973658, 9822675, 18243101, 8910586, 11058569, 8602263, 9725226, 24470980, 15584925, 12704343, 8022486, 10219247, 7721786, 23124025, 7973657, 8797861, 10358772, 9083087, 9013879, 7795521, 23146666, 7929391, 9597132, 16751391, 12223527, 11572871, 12098359, 8552669, 20510870, 17264307

Parent pathway: Signaling by Interleukins

Steps, following the curated links (steps without a link are placed after those that make their inputs):

(1) JAK3 binds JAK3 inhibitors
JAK3 inhibitors + JAK3 → JAK3:JAK3 inhibitors
Compartment: cytosol
Where:
  JAK3 inhibitors = any of LY3009104, ACP-196, INC424, CP-690550, ibrutinib
  LY3009104 = baricitinib [Guide to Pharmacology:7792]
  ACP-196 = acalabrutinib [Guide to Pharmacology:8912]
  INC424 = ruxolitinib [Guide to Pharmacology:5688]
  CP-690550 = tofacitinib [Guide to Pharmacology:5677]
  ibrutinib = ibrutinib [Guide to Pharmacology:6912]
  JAK3:JAK3 inhibitors = complex of JAK3 inhibitors, JAK3
Evidence (PubMed): 14593182, 31918398, 32278797, 29139090, 32032529, 21105711, 24417533

(2) IL2RG binds JAK3
IL2RG [plasma membrane] + JAK3 [cytosol] → IL2RG:JAK3 [plasma membrane]
Negative regulators: JAK3:JAK3 inhibitors [cytosol]
Where:
  IL2RG:JAK3 = complex of IL2RG, JAK3
Evidence (PubMed): 7973658, 9553136, 9192665, 7973659, 7514277, 11741532
Leads to: step 5
Leads on, in another pathway, to: Interleukin-2: IL2 receptor alpha:beta binds IL2 receptor gamma subunit (in Interleukin-2 signaling); IL15 binds IL2RB:JAK1 and IL2RG:JAK3 (in Interleukin-15 signaling); IL9 binds IL9R:JAK1 and IL2RG:JAK3 (in Interleukin-9 signaling); IL7:IL7R:JAK1 binds IL2RG:JAK3 (in Interleukin-7 signaling); IL21:IL21R:JAK1 binds IL2RG:JAK3 (in Interleukin-21 signaling)

(3) IL4R binds JAK2
JAK2 [cytosol] + IL4R [plasma membrane] → IL4R:JAK2 [plasma membrane]
Where:
  IL4R:JAK2 = complex of JAK2, IL4R
Evidence (PubMed): 12223527
Leads to: step 4, step 16

(4) IL4 binds IL4R:JAK2
IL4 [extracellular region] + IL4R:JAK2 [plasma membrane] → IL4:IL4R:JAK2 [plasma membrane]
Where:
  IL4:IL4R:JAK2 = complex of IL4, IL4R:JAK2
Evidence (PubMed): 8797861, 7795521, 10219247
Leads to: step 24, step 5

(5) IL4:IL4R:JAK2 binds IL2RG:JAK3
IL2RG:JAK3 + IL4:IL4R:JAK2 → IL4:IL4R:JAK2:IL2RG:JAK3
Compartment: plasma membrane
Where:
  IL4:IL4R:JAK2:IL2RG:JAK3 = complex of IL2RG:JAK3, IL4:IL4R:JAK2
Evidence (PubMed): 18243101
Leads to: step 6

(6) JAK1 binds IL4R in IL4-bound IL4R1
JAK1 [cytosol] + IL4:IL4R:JAK2:IL2RG:JAK3 [plasma membrane] → IL4:IL4R:JAK2:IL2RG:JAK3:JAK1 [plasma membrane]
Where:
  IL4:IL4R:JAK2:IL2RG:JAK3:JAK1 = complex of JAK1, IL4:IL4R:JAK2:IL2RG:JAK3
Evidence (PubMed): 23124025, 12223527
Leads to: step 7

(7) IL4R, IL2RG, JAK1 in IL4-bound IL4R1:JAK1 are phosphorylated
IL4:IL4R:JAK2:IL2RG:JAK3:JAK1 [plasma membrane] + 3 ATP [cytosol] → 3 ADP [cytosol] + IL4:p-Y-IL4R:JAK2:p-Y-IL2RG:JAK3:p-Y-JAK1 [plasma membrane]
Catalysed by: IL4:IL4R:JAK2:IL2RG:JAK3:JAK1 [plasma membrane], non-membrane spanning protein tyrosine kinase activity (active unit: JAK1) (EC 2.7.10.2)
Where:
  IL4:p-Y-IL4R:JAK2:p-Y-IL2RG:JAK3:p-Y-JAK1 = complex of IL4:p-Y-IL4R:JAK2:p-Y-IL2RG:JAK3, p-Y-JAK1
  IL4:p-Y-IL4R:JAK2:p-Y-IL2RG:JAK3 = complex of p-Y-IL2RG:JAK3, IL4:p-Y-IL4R:JAK2
  p-Y-IL2RG:JAK3 = complex of phospho-IL2RG, JAK3
  phospho-IL2RG: with O4'-phospho-L-tyrosine
  IL4:p-Y-IL4R:JAK2 = complex of p-Y-IL4R:JAK2, IL4
  p-Y-IL4R:JAK2 = complex of JAK2, phospho-IL4R
  phospho-IL4R: with O4'-phospho-L-tyrosine
  p-Y-JAK1: with O4'-phospho-L-tyrosine
Evidence (PubMed): 11714803, 8124718, 23124025, 8624803
Leads to: step 8

(8) STAT3,STAT6 bind p-Y-IL4R
STAT3,STAT6 [cytosol] + IL4:p-Y-IL4R:JAK2:p-Y-IL2RG:JAK3:p-Y-JAK1 [plasma membrane] → IL4:p-Y-IL4R:JAK2:p-Y-IL2RG:JAK3:p-Y-JAK1:STAT3,STAT6 [plasma membrane]
Where:
  STAT3,STAT6 = any of Homologues of STAT3, STAT6
  Homologues of STAT3 = any of STAT3
  IL4:p-Y-IL4R:JAK2:p-Y-IL2RG:JAK3:p-Y-JAK1:STAT3,STAT6 = complex of STAT3,STAT6, IL4:p-Y-IL4R:JAK2:p-Y-IL2RG:JAK3:p-Y-JAK1
Evidence (PubMed): 7744881, 15805299, 10421786, 8085155, 8624821, 23124025, 15261459, 11058569, 8871614, 9651359, 7796300
Leads to: step 9

(9) JAK1 phosphorylates STAT3,STAT6
IL4:p-Y-IL4R:JAK2:p-Y-IL2RG:JAK3:p-Y-JAK1:STAT3,STAT6 [plasma membrane] + ATP [cytosol] → ADP [cytosol] + IL4:p-Y-IL4R:JAK2:p-Y-IL2RG:JAK3:p-Y-JAK1:p-Y705-STAT3,p-Y641-STAT6 [plasma membrane]
Catalysed by: IL4:p-Y-IL4R:JAK2:p-Y-IL2RG:JAK3:p-Y-JAK1:STAT3,STAT6 [plasma membrane], non-membrane spanning protein tyrosine kinase activity (active unit: p-Y-JAK1) (EC 2.7.10.2)
Where:
  IL4:p-Y-IL4R:JAK2:p-Y-IL2RG:JAK3:p-Y-JAK1:p-Y705-STAT3,p-Y641-STAT6 = complex of p-Y705-STAT3,p-Y641-STAT6, IL4:p-Y-IL4R:JAK2:p-Y-IL2RG:JAK3:p-Y-JAK1
  p-Y705-STAT3,p-Y641-STAT6 = any of Homologues of p-Y705-STAT3, phospho-STAT6 {O4'-phospho-L-tyrosine at 641}
  Homologues of p-Y705-STAT3 = any of phospho-STAT3(1-770) {O4'-phospho-L-tyrosine at 705}
Evidence (PubMed): 7574495, 8816495, 23124025
Leads to: step 10

(10) p-Y705-STAT3,p-Y641-STAT6 dissociate
IL4:p-Y-IL4R:JAK2:p-Y-IL2RG:JAK3:p-Y-JAK1:p-Y705-STAT3,p-Y641-STAT6 [plasma membrane] → p-Y705-STAT3,p-Y641-STAT6 [cytosol] + IL4:p-Y-IL4R:JAK2:p-Y-IL2RG:JAK3:p-Y-JAK1 [plasma membrane]
Evidence (PubMed): 23124025
Leads to: step 11

(11) p-Y705-STAT3, p-Y641-STAT6 dimerise
2 p-Y705-STAT3,p-Y641-STAT6 → p-Y705-STAT3 dimer, p-Y614-STAT6 dimer
Compartment: cytosol
Where:
  p-Y705-STAT3 dimer, p-Y614-STAT6 dimer = any of p-Y641-STAT6 dimer, p-Y705-STAT3 dimer
  p-Y641-STAT6 dimer = complex of 2 phospho-STAT6 {O4'-phospho-L-tyrosine at 641}
  p-Y705-STAT3 dimer = complex of 2 Homologues of p-Y705-STAT3
Evidence (PubMed): 18848449, 12832402, 8816495, 7512451, 7510216, 21447371
Leads to: step 12

(12) p-Y705-STAT3 dimer, p-Y641-STAT6 dimer translocate to nucleus
p-Y705-STAT3 dimer, p-Y614-STAT6 dimer [cytosol] → p-Y705-STAT3 dimer, p-Y641-STAT6 dimer [nucleoplasm]
Where:
  p-Y705-STAT3 dimer, p-Y641-STAT6 dimer = any of p-Y641-STAT6 dimer, p-Y705-STAT3 dimer
Evidence (PubMed): 8816495, 12777374, 16540365, 21442426
Leads to: step 13

(13) Expression of HSP90B1
Product: HSP90B1
Compartment: endoplasmic reticulum lumen
Activated by: p-Y705-STAT3 dimer [nucleoplasm]
Evidence (PubMed): 24743777, 11278437, 16081048, 18065416, 15735721

(14) IL13RA1 binds TYK2
IL13RA1 [plasma membrane] + TYK2 [cytosol] → IL13RA1:TYK2 [plasma membrane]
Where:
  IL13RA1:TYK2 = complex of IL13RA1, TYK2
Evidence (PubMed): 18243101, 23124025, 12223527, 11058569
Leads to: step 24, step 15

(15) IL13 binds IL13RA:TYK2
IL13 [extracellular region] + IL13RA1:TYK2 [plasma membrane] → IL13:IL13RA:TYK2 [plasma membrane]
Where:
  IL13:IL13RA:TYK2 = complex of IL13, IL13RA1:TYK2
Evidence (PubMed): 9013879
Leads to: step 16

(16) IL13:IL13RA:TYK2 binds IL4R:JAK2
IL13:IL13RA:TYK2 + IL4R:JAK2 → IL13:IL13RA:TYK2:IL4R:JAK2
Compartment: plasma membrane
Where:
  IL13:IL13RA:TYK2:IL4R:JAK2 = complex of IL13:IL13RA:TYK2, IL4R:JAK2
Evidence (PubMed): 9013879
Leads to: step 17

(17) JAK1 binds IL4R in IL13-bound IL13R type II
JAK1 [cytosol] + IL13:IL13RA:TYK2:IL4R:JAK2 [plasma membrane] → IL13:IL13RA:TYK2:IL4R:JAK2:JAK1 [plasma membrane]
Where:
  IL13:IL13RA:TYK2:IL4R:JAK2:JAK1 = complex of JAK1, IL13:IL13RA:TYK2:IL4R:JAK2
Evidence (PubMed): 12223527
Leads to: step 18

(18) IL4R, IL13RA, JAK2 and TYK2 are tyrosine phosphorylated
4 ATP [cytosol] + IL13:IL13RA:TYK2:IL4R:JAK2:JAK1 [plasma membrane] → 4 ADP [cytosol] + IL13-bound tyrosine-phosphorylated IL13R type II [plasma membrane]
Where:
  IL13-bound tyrosine-phosphorylated IL13R type II = complex of JAK1, IL13:p-Y-IL13RA1:p-Y-TYK2:p-Y-IL4R:p-Y1007-JAK2
  IL13:p-Y-IL13RA1:p-Y-TYK2:p-Y-IL4R:p-Y1007-JAK2 = complex of p-Y-IL4R:p-Y1007-JAK2, IL13:p-Y-IL13RA1:p-Y-TYK2
  p-Y-IL4R:p-Y1007-JAK2 = complex of phospho-IL4R, p-Y1007-JAK2
  p-Y1007-JAK2: with O4'-phospho-L-tyrosine at 1007
  IL13:p-Y-IL13RA1:p-Y-TYK2 = complex of IL13, p-Y-IL13RA1:p-Y-TYK2
  p-Y-IL13RA1:p-Y-TYK2 = complex of p-Y-TYK2, phospho-IL13RA1
  p-Y-TYK2: with O4'-phospho-L-tyrosine
  phospho-IL13RA1: with O4'-phospho-L-tyrosine
Evidence (PubMed): 9822675, 12223527, 23124025
Leads to: step 19

(19) STAT1,STAT3,STAT6 bind IL13:IL13R type II
IL13-bound tyrosine-phosphorylated IL13R type II [plasma membrane] + STAT1,STAT3,STAT6 [cytosol] → IL13-bound tyrosine-phosphorylated IL13 receptor type II with STAT1,STAT3,STAT6 [plasma membrane]
Where:
  STAT1,STAT3,STAT6 = any of STAT1, Homologues of STAT3, STAT6
  IL13-bound tyrosine-phosphorylated IL13 receptor type II with STAT1,STAT3,STAT6 = complex of IL13-bound tyrosine-phosphorylated IL13R type II, STAT1,STAT3,STAT6
Evidence (PubMed): 15805299, 10421786, 8624821, 8085155, 15261459, 23124025, 11058569, 8871614, 9651359, 7796300
Leads to: step 20

(20) STAT1,STAT3,STAT6 phosphorylation
IL13-bound tyrosine-phosphorylated IL13 receptor type II with STAT1,STAT3,STAT6 [plasma membrane] + 3 ATP [cytosol] → 3 ADP [cytosol] + IL13-bound tyrosine-phosphorylated IL13 receptor type II with phosphorylated STAT1,STAT3,STAT6 [plasma membrane]
Catalysed by: IL13-bound tyrosine-phosphorylated IL13 receptor type II with STAT1,STAT3,STAT6 [plasma membrane], non-membrane spanning protein tyrosine kinase activity (active unit: p-Y1007-JAK2,p-Y-TYK2) (EC 2.7.10.2)
Where:
  IL13-bound tyrosine-phosphorylated IL13 receptor type II with phosphorylated STAT1,STAT3,STAT6 = complex of IL13-bound tyrosine-phosphorylated IL13R type II, p-Y701-STAT1,p-Y705-STAT3,p-Y641-STAT6
  p-Y701-STAT1,p-Y705-STAT3,p-Y641-STAT6 = any of phospho-STAT6 {O4'-phospho-L-tyrosine at 641}, phospho-STAT1(1-750) {O4'-phospho-L-tyrosine at 701}, Homologues of p-Y705-STAT3
Evidence (PubMed): 23124025
Leads to: step 21

(21) p-Y-STATs dissociate
IL13-bound tyrosine-phosphorylated IL13 receptor type II with phosphorylated STAT1,STAT3,STAT6 [plasma membrane] → IL13-bound tyrosine-phosphorylated IL13R type II [plasma membrane] + p-Y701-STAT1,p-Y705-STAT3,p-Y641-STAT6 [cytosol]
Evidence (PubMed): 22383755
Leads to: step 22

(22) p-Y-STATs dimerize
2 p-Y701-STAT1,p-Y705-STAT3,p-Y641-STAT6 → p-Y701-STAT1 dimer,p-Y705-STAT3 dimer,p-Y641-STAT6 dimer
Compartment: cytosol
Where:
  p-Y701-STAT1 dimer,p-Y705-STAT3 dimer,p-Y641-STAT6 dimer = any of p-Y641-STAT6 dimer, p-Y705-STAT3 dimer, p-Y701-STAT1-1 dimer
  p-Y701-STAT1-1 dimer = complex of 2 phospho-STAT1(1-750) {O4'-phospho-L-tyrosine at 701}
Evidence (PubMed): 18848449, 12832402, 21098725, 7512451, 7510216, 21447371
Leads to: step 23

(23) p-Y-STATs translocate to nucleus
p-Y701-STAT1 dimer,p-Y705-STAT3 dimer,p-Y641-STAT6 dimer [cytosol] → p-Y701-STAT1 dimer,p-Y705-STAT3 dimer,p-Y641-STAT6 dimer [nucleoplasm]
Evidence (PubMed): 18848449, 7512451, 24470978, 15919823, 23434585

(24) IL4:IL4R:JAK2 binds IL13RA1:TYK2
IL4:IL4R:JAK2 + IL13RA1:TYK2 → IL4:IL4R:JAK2:IL13RA1:TYK2
Compartment: plasma membrane
Where:
  IL4:IL4R:JAK2:IL13RA1:TYK2 = complex of IL4:IL4R:JAK2, IL13RA1:TYK2
Evidence (PubMed): 18243101, 7721786, 8910586, 8552669
Leads to: step 25

(25) SOCS5,(SOCS1) bind IL4RA
SOCS5,(SOCS1) [cytosol] + IL4:IL4R:JAK2:IL13RA1:TYK2 [plasma membrane] → IL4:IL4R:JAK2:IL13RA:TYK2:SOCS5,(SOCS1) [plasma membrane]
Where:
  SOCS5,(SOCS1) = any of SOCS5, SOCS1
  IL4:IL4R:JAK2:IL13RA:TYK2:SOCS5,(SOCS1) = complex of SOCS5,(SOCS1), IL4:IL4R:JAK2:IL13RA1:TYK2
Evidence (PubMed): 12242343, 16451196

(26) IL13 binds IL13RA2
IL13 + IL13RA2 → IL13:IL13RA2
Compartment: extracellular region
Where:
  IL13:IL13RA2 = complex of IL13, IL13RA2
Evidence (PubMed): 9083087, 8663118, 11313257, 21858811, 9725226

Members (16): HSP90B1, IL13, IL13RA1, IL13RA2, IL2RG, IL4, IL4R, JAK1, JAK2, JAK3, SOCS1, SOCS5, STAT1, STAT3, STAT6, TYK2